Glycine biosynthesis in Kitasatospora gansuensis

Class: Amino-acid biosynthesis. Proteins placed by automatic annotation (unreviewed entries).

Sub-pathway: glycine from L-serine
Step 1 of 1: glycine hydroxymethyltransferase (EC 2.1.2.1). Genes: glyA (F4556_002464, A0A7W7SAK4), glyA (F4556_002332, A0A7W7WGG9)
  (6R)-5,10-methylene-5,6,7,8-tetrahydrofolate + glycine + H2O = (6S)-5,6,7,8-tetrahydrofolate + L-serine [RHEA:15481]
